Organism: Manihot esculenta
Source: PlantRegMap
Method: promoter motif matches that lie in conserved elements or pass the FunTFBS conservation filter

Targets with a functional binding site (FunTFBS) (16):
Manes.01G050400, Manes.02G220900, Manes.03G028900, Manes.04G045600, Manes.08G031300, Manes.08G092000, Manes.08G116400, Manes.11G012800, Manes.12G051600, Manes.12G084500, Manes.15G030800, Manes.15G155400, Manes.17G049900, Manes.17G111400, Manes.18G044600, Manes.S000400

Targets with a motif in a conserved element (102):
Manes.03G128800, Manes.17G102000, Manes.13G024400, Manes.06G156400, Manes.11G152700, Manes.17G052800, Manes.06G079700, Manes.01G125300, Manes.14G056300, Manes.13G137900, Manes.02G176400, Manes.10G028900, Manes.04G000800, Manes.07G061700, Manes.13G132300, Manes.09G182800, Manes.03G107100, Manes.09G171000, Manes.09G143800, Manes.18G015400, Manes.02G021500, Manes.02G007000, Manes.03G166400, Manes.05G155200, Manes.02G020800,
Manes.01G123100, Manes.02G036000, Manes.17G062700, Manes.14G119500, Manes.16G041500, Manes.01G174700, Manes.02G011500, Manes.07G126100, Manes.09G139300, Manes.17G039000, Manes.01G199200, Manes.16G120900, Manes.08G022800, Manes.07G123700, Manes.09G045000, Manes.17G113400, Manes.03G084600, Manes.03G176800, Manes.05G082300, Manes.12G008700, Manes.17G102300, Manes.05G191600, Manes.01G188500, Manes.01G167900, Manes.14G056200,
Manes.03G176700, Manes.01G148800, Manes.02G133300, Manes.06G173700, Manes.01G232600, Manes.15G162400, Manes.15G154700, Manes.14G065700, Manes.01G168400, Manes.01G120900, Manes.15G021700, Manes.02G006900, Manes.02G055600, Manes.04G117400, Manes.S070400, Manes.02G104000, Manes.02G131500, Manes.09G179000, Manes.06G163600, Manes.12G059500, Manes.01G241500, Manes.07G066200, Manes.16G028100, Manes.09G044900, Manes.16G106800,
Manes.05G148000, Manes.07G090500, Manes.13G083100, Manes.02G145600, Manes.07G093500, Manes.07G135400, Manes.18G051000, Manes.03G184700, Manes.06G129400, Manes.08G096900, Manes.S062000, Manes.06G030700, Manes.04G070900, Manes.01G142300, Manes.02G153700, Manes.18G068500, Manes.02G079400, Manes.02G080700, Manes.16G114700, Manes.08G095200, Manes.14G003400, Manes.04G054800, Manes.02G153000, Manes.17G097100, Manes.01G213000,
Manes.06G036800, Manes.12G138200

Regulon: Manes.18G096600 targets
